Na+-translocating Fd:NADH oxidoreductase in Haploplasma axanthum NCTC10138

Genome GCF_900660745.1 (Mycoplasmota); 3 of 6 orthologous groups present.

- RnfA, Na+-translocating ferredoxin:NAD+ oxidoreductase RNF, RnfA subunit (COG4657; EC 7.2.1.2): EXC62_RS00450 (WP_026390727.1, 187 aa)
  2 reduced [2Fe-2S]-[ferredoxin] + Na(+)(in) + NAD(+) + H(+) = 2 oxidized [2Fe-2S]-[ferredoxin] + Na(+)(out) + NADH
- RnfC, Na+-translocating ferredoxin:NAD+ oxidoreductase  RNF, RnfC subunit (COG4656; EC 7.2.1.2): EXC62_RS00475 (WP_026390723.1, 435 aa)
  2 reduced [2Fe-2S]-[ferredoxin] + Na(+)(in) + NAD(+) + H(+) = 2 oxidized [2Fe-2S]-[ferredoxin] + Na(+)(out) + NADH
- RnfD, Na+-translocating ferredoxin:NAD+ oxidoreductase  RNF, RnfD subunit (COG4658; EC 7.2.1.2): EXC62_RS00470 (WP_162140251.1, 348 aa)
  2 reduced [2Fe-2S]-[ferredoxin] + Na(+)(in) + NAD(+) + H(+) = 2 oxidized [2Fe-2S]-[ferredoxin] + Na(+)(out) + NADH
Not found in this genome: RnfB (COG2878), RnfE (COG4660), RnfG (COG4659)
